Type IVB secretion/DNA transfer system in Sporomusa termitida DSM 4440

Genome GCF_007641255.1 (Negativicutes); 1 of 7 orthologous groups present.

- DotG, Type IVB secretion/DNA transfer system protein DotG/IcmE, contains pentapeptide repeats (COG1357): SPTER_RS04040 (WP_170233138.1, 216 aa)
Not found in this genome: DotC (COG6034), DotD (COG6035), DotE (COG6036), DotF (COG6037), DotH (COG6038), DotN (COG6039)
